# Amino acid metabolism > amino acid degradation > branched-chain amino acids > acyl-CoA dehydrogenase oxidation > electron transfer flavoprotein-ubiquinone oxidoreductase (ETF-QO)

Organism: Solanum lycopersicum
Source: MapMan bin assignment (MapMan store resource 539)

Genes assigned to this bin (1):
- LOC101249710 (electron transfer flavoprotein-ubiquinone oxidoreductase, mitochondrial)

Identifier: 4.6.7.8.2
Parent bin: Amino acid metabolism > amino acid degradation > branched-chain amino acids > acyl-CoA dehydrogenase oxidation
